A KEGG organism pathway
Organism: Mucilaginibacter rubeus (Prokaryotes > Bacteria > Bacteroidota > Mucilaginibacter)
The steps and any description are KEGG's general ones. This genome's genes are matched to them by orthology.

Reactions:
Malonyl-CoA + Acyl-carrier protein => Malonyl-[acyl-carrier protein]. Malonyl-CoA + Acyl-carrier protein <=> CoA + Malonyl-[acyl-carrier protein] (R01626, EC 2.3.1.39). Catalysed by [acyl-carrier-protein] S-malonyltransferase: fabD (DEO27_028775).
Apo-[acyl-carrier protein] => Acyl-carrier protein. CoA + Apo-[acyl-carrier protein] <=> Adenosine 3',5'-bisphosphate + Acyl-carrier protein (R01625, EC 2.7.8.7). Catalysed by holo-[acyl-carrier protein] synthase: acpS (DEO27_024650).

Other genes on the map:
DEO27_019810: acyl-ACP desaturase [K03921; EC 1.14.19.2, 1.14.19.11, 1.14.19.26]

This pathway is Mycolic acid biosynthesis - Mucilaginibacter rubeus.
KEGG pathway mrub00074
Class: Metabolism > Lipid metabolism

Mycolic acids are alpha-alkyl, beta-hydroxy long-chain fatty acids, which are essential components of the cell walls of mycobacteria and related bacteria such as Nocardia and Rhodococcus. The structures of mycolic acids are composed of a meromycolic chain and an alpha-branch. Functional groups and carbon chain lengths vary depending on the genus, species and strain levels of bacteria. Corynebacteria also synthesize mycolic acids, called corynomycolic acids, which are shorter and less modified than mycobacterial mycolic acids. In mycobacteria, the biosynthetic pathway starts with de novo synthesis and elongation of fatty acids by FAS I and FAS II, respectively. FAS II products undergo further elongation, desaturation and modification to produce meromycolic acids, while carboxylation of very-long-chain acyl-CoA further elongated by FAS I yields carboxyacyl-CoA (alpha-branch). Mycolic beta-ketoester formed by condensation of the activated meromycolic chain and the carboxylated acyl chain, upon reduction, leads to the mature mycolate, TMM (trehalose monomycolate). Mycolyltransferase (Ag85) then catalyzes the transfer of a mycolate from TMM to the cell wall arabinogalactan and to other TMMs to form mAGP and TDM (trehalose dimycolate), respectively.
